Organism: Homo sapiens

Components:
- DCTN6 (Dynactin subunit 6, UniProt O00399)
- PRKCB (Protein kinase C beta type, UniProt P05771)
- DEFB127 (Beta-defensin 127, UniProt Q9H1M4)

hu.MAP: huMAP3_15268.1
Evidence: machine learning method evidence used in automatic assertion (ECO:0008004)

Complex: Predicted complex DCTN6-DEFB127-PRKCB
Complex Portal accession: CPX-17879